Organism: Olea europaea
Source: MapMan bin assignment (PLAZA 5.0)

Subgroup 1 (3):
Oeu005388.3, Oeu031215.1, Oeu061351.3

Subgroup 2 (3):
Oeu020884.3, Oeu023452.2, Oeu040857.2

Subgroup 3 (3):
Oeu013689.1, Oeu032703.1, Oeu051114.4

Subgroup 4 (5):
Oeu001131.1, Oeu011663.1, Oeu031597.1, Oeu048784.1, Oeu059065.2

MapMan bin: Protein homeostasis > autophagy > phagophore expansion > ATG8-binding cargo receptor activities
Identifier: 19.3.3.1
Parent bin: Protein homeostasis > autophagy > phagophore expansion
Child terms with annotated genes: Protein homeostasis > autophagy > phagophore expansion > ATG8-binding cargo receptor activities > cargo receptor protein (ATI1/2) (3); Protein homeostasis > autophagy > phagophore expansion > ATG8-binding cargo receptor activities > cargo receptor protein (NBR1) (3); Protein homeostasis > autophagy > phagophore expansion > ATG8-binding cargo receptor activities > cargo receptor protein (ATI3) (3); Protein homeostasis > autophagy > phagophore expansion > ATG8-binding cargo receptor activities > cargo receptor protein (PUX7/8/9/13) (5)
